Pathway: Biotin metabolism - Actinobacteria bacterium
KEGG pathway abai00780
Organism: Actinobacteria bacterium (Prokaryotes > Bacteria > Actinomycetota > unclassified Actinomycetes)
Genes are placed on KEGG's reference pathway by orthology. The organism may not use every step.
Only part of this genome's gene assignments is listed here.
Class: Metabolism > Metabolism of cofactors and vitamins

Biotin biosynthesis, pimeloyl-ACP/CoA => biotin (module M00123, complete in this genome):
1. Pimeloyl-[acyl-carrier protein] => 8-Amino-7-oxononanoate. Pimeloyl-[acyl-carrier protein] + L-Alanine <=> 8-Amino-7-oxononanoate + Acyl-carrier protein + CO2 (R10124, EC 2.3.1.47). Catalysed by 8-amino-7-oxononanoate synthase: IMCC26256_112258.
2. New starting compound: Pimeloyl-CoA => 8-Amino-7-oxononanoate. Pimeloyl-CoA + L-Alanine <=> 8-Amino-7-oxononanoate + CoA + CO2 (R03210, EC 2.3.1.47). Catalysed by 8-amino-7-oxononanoate synthase: IMCC26256_112258.
3. 8-Amino-7-oxononanoate => 7,8-Diaminononanoate. S-Adenosyl-L-methionine + 8-Amino-7-oxononanoate <=> S-Adenosyl-4-methylthio-2-oxobutanoate + 7,8-Diaminononanoate (R03231, EC 2.6.1.62). Catalysed by adenosylmethionine---8-amino-7-oxononanoate aminotransferase: IMCC26256_112257.
4. 7,8-Diaminononanoate => Dethiobiotin. ATP + 7,8-Diaminononanoate + CO2 <=> ADP + Orthophosphate + Dethiobiotin (R03182, EC 6.3.3.3). Catalysed by dethiobiotin synthetase: IMCC26256_112259.
5. Dethiobiotin => Biotin. Dethiobiotin + Sulfur donor + 2 S-Adenosyl-L-methionine + 2 e- + 2 H+ <=> Biotin + 2 L-Methionine + 2 5'-Deoxyadenosine (R01078, EC 2.8.1.6). Catalysed by biotin synthase: IMCC26256_111429.

Further reactions:
  3-Ketoglutaryl-[acp] methyl ester => 3-Hydroxyglutaryl-[acp] methyl ester. 3-Ketoglutaryl-[acp] methyl ester + NADPH + H+ <=> 3-Hydroxyglutaryl-[acp] methyl ester + NADP+ (R10116, EC 1.1.1.100). Catalysed by 3-oxoacyl-[acyl-carrier protein] reductase: IMCC26256_11601.
  3-Ketopimeloyl-[acp] methyl ester => 3-Hydroxypimeloyl-[acp] methyl ester. 3-Ketopimeloyl-[acp] methyl ester + NADPH + H+ <=> 3-Hydroxypimeloyl-[acp] methyl ester + NADP+ (R10120, EC 1.1.1.100). Catalysed by 3-oxoacyl-[acyl-carrier protein] reductase: IMCC26256_11601.
  8-Amino-7-(carboxyamino)nonanoate => Dethiobiotin. 8-Amino-7-(carboxyamino)nonanoate + ATP <=> Dethiobiotin + ADP + Orthophosphate (R12934, EC 6.3.3.3). Catalysed by dethiobiotin synthetase: IMCC26256_112259.
  Biotin => Biotinyl-5'-AMP. ATP + Biotin <=> Diphosphate + Biotinyl-5'-AMP (R01074, EC 6.3.4.15). Catalysed by BirA family transcriptional regulator, biotin operon repressor / biotin---[acetyl-CoA-carboxylase] ligase: IMCC26256_111657.
  Biotinyl-5'-AMP => Holo-[carboxylase]. Biotinyl-5'-AMP + Apo-[carboxylase] <=> AMP + Holo-[carboxylase] (R05145, EC 6.3.4.15). Catalysed by BirA family transcriptional regulator, biotin operon repressor / biotin---[acetyl-CoA-carboxylase] ligase: IMCC26256_111657.

Modules complete in this genome:
  Biotin biosynthesis, pimeloyl-ACP/CoA => biotin (M00123)
